Solute transport > channels > copper cation channel (COPT)
Eucalyptus grandis, MapMan bin assignment (PLAZA 5.0)

Identifier: 24.3.12
Parent bin: Solute transport > channels

Genes assigned to this bin (16):
Eucgr.B00068, Eucgr.J01772, Eucgr.J01987, Eucgr.K01930, Eucgr.L03350, LOC104422453, LOC104422454, LOC104422455, LOC104422456, LOC104422457, LOC104426409, LOC104433081, LOC104433084, LOC104433087, LOC104438032, LOC108955596
